Fatty acid beta-oxidation in Tricholaema leucomelas

Class: Lipid metabolism. Proteins placed by automatic annotation (unreviewed entries).

Member: carnitine O-palmitoyltransferase (EC 2.3.1.21). Genes: Cpt1b (TRILEU_R02216, A0A852I971), Cpt1a (TRILEU_R08854, A0A852J045)
  (R)-carnitine + hexadecanoyl-CoA = O-hexadecanoyl-(R)-carnitine + CoA [RHEA:12661]
Member: carnitine O-palmitoyltransferase (EC 2.3.1.21); carnitine O-octanoyltransferase (EC 2.3.1.137). Genes: Cpt2 (TRILEU_R08535, A0A852I700)
  (R)-carnitine + hexadecanoyl-CoA = O-hexadecanoyl-(R)-carnitine + CoA [RHEA:12661]
  octanoyl-CoA + (R)-carnitine = O-octanoyl-(R)-carnitine + CoA [RHEA:17177]
  4,8-dimethylnonanoyl-CoA + (R)-carnitine = O-4,8-dimethylnonanoyl-(R)-carnitine + CoA [RHEA:44860]
  tetradecanoyl-CoA + (R)-carnitine = O-tetradecanoyl-(R)-carnitine + CoA [RHEA:44832]
  dodecanoyl-CoA + (R)-carnitine = O-dodecanoyl-R-carnitine + CoA [RHEA:40279]
  decanoyl-CoA + (R)-carnitine = O-decanoyl-(R)-carnitine + CoA [RHEA:44828]
  (R)-carnitine + octadecanoyl-CoA = O-octadecanoyl-(R)-carnitine + CoA [RHEA:44840]
  eicosanoyl-CoA + (R)-carnitine = O-eicosanoyl-(R)-carnitine + CoA [RHEA:44844]
  (5Z)-tetradecenoyl-CoA + (R)-carnitine = O-(5Z)-tetradecenoyl-(R)-carnitine + CoA [RHEA:44852]
  (R)-carnitine + (9Z)-octadecenoyl-CoA = O-(9Z)-octadecenoyl-(R)-carnitine + CoA [RHEA:44856]
  (9Z)-tetradecenoyl-CoA + (R)-carnitine = O-(9Z)-tetradecenoyl-(R)-carnitine + CoA [RHEA:44848]
Member: enoyl-CoA hydratase (EC 4.2.1.17); long-chain-3-hydroxyacyl-CoA dehydrogenase (EC 1.1.1.211). Genes: Hadha (TRILEU_R05270, A0A852JF73)
  a (3S)-3-hydroxyacyl-CoA = a (2E)-enoyl-CoA + H2O [RHEA:16105]
  a 4-saturated-(3S)-3-hydroxyacyl-CoA = a (3E)-enoyl-CoA + H2O [RHEA:20724]
  (3S)-hydroxyhexadecanoyl-CoA + NAD(+) = 3-oxohexadecanoyl-CoA + NADH + H(+) [RHEA:31159]
  (3S)-hydroxydecanoyl-CoA + NAD(+) = 3-oxodecanoyl-CoA + NADH + H(+) [RHEA:31187]
  (3S)-hydroxyoctanoyl-CoA + NAD(+) = 3-oxooctanoyl-CoA + NADH + H(+) [RHEA:31195]
  (3S)-hydroxyhexadecanoyl-CoA = (2E)-hexadecenoyl-CoA + H2O [RHEA:31163]
  (3S)-hydroxyoctanoyl-CoA = (2E)-octenoyl-CoA + H2O [RHEA:31199]
  (3S)-3-hydroxydodecanoyl-CoA + NAD(+) = 3-oxododecanoyl-CoA + NADH + H(+) [RHEA:31179]
  (3S)-3-hydroxydodecanoyl-CoA = (2E)-dodecenoyl-CoA + H2O [RHEA:31075]
  (3S)-hydroxytetradecanoyl-CoA + NAD(+) = 3-oxotetradecanoyl-CoA + NADH + H(+) [RHEA:31167]
  1'-[1,2-di-(9Z,12Z-octadecadienoyl)-sn-glycero-3-phospho]-3'-[1-(9Z,12Z-octadecadienoyl)-sn-glycero-3-phospho]-glycerol + (9Z)-octadecenoyl-CoA = 1'-[1,2-di-(9Z,12Z-octadecadienoyl)-sn-glycero-3-phospho]-3'-[1-(9Z,12Z-octadecadienoyl)-2-(9Z-octadecenoyl)-sn-glycero-3-phospho]-glycerol + CoA [RHEA:43676]
  1'-[1,2-di-(9Z,12Z-octadecadienoyl)-sn-glycero-3-phospho]-3'-[1-(9Z,12Z-octadecadienoyl)-sn-glycero-3-phospho]-glycerol + hexadecanoyl-CoA = 1'-[1,2-di-(9Z,12Z-octadecadienoyl)-sn-glycero-3-phospho]-3'-[1-(9Z,12Z-octadecadienoyl)-2-hexadecanoyl-sn-glycero-3-phospho]-glycerol + CoA [RHEA:43680]
  1'-[1,2-di-(9Z,12Z-octadecadienoyl)-sn-glycero-3-phospho]-3'-[1-(9Z,12Z-octadecadienoyl)-sn-glycero-3-phospho]-glycerol + (9Z,12Z)-octadecadienoyl-CoA = 1',3'-bis-[1,2-di-(9Z,12Z-octadecadienoyl)-sn-glycero-3-phospho]-glycerol + CoA [RHEA:43672]
  a long-chain (3S)-3-hydroxy fatty acyl-CoA + NAD(+) = a long-chain 3-oxo-fatty acyl-CoA + NADH + H(+) [RHEA:52656]
Member: carnitine O-octanoyltransferase (EC 2.3.1.137). Genes: Crot (TRILEU_R04805, A0A852IL67)
  octanoyl-CoA + (R)-carnitine = O-octanoyl-(R)-carnitine + CoA [RHEA:17177]
  4,8-dimethylnonanoyl-CoA + (R)-carnitine = O-4,8-dimethylnonanoyl-(R)-carnitine + CoA [RHEA:44860]
